# Secondary metabolism > terpenoids > carotenoid biosynthesis > xanthophylls > carotenoid hydroxylase activities > carotenoid beta-ring hydroxylase (BCH)

Organism: Glycine max
Source: MapMan bin assignment (PLAZA 5.0)

Genes assigned to this bin (4):
BCH2 BCH3 BCH4 BCH5

Identifier: 9.1.6.2.1.1
Parent bin: Secondary metabolism > terpenoids > carotenoid biosynthesis > xanthophylls > carotenoid hydroxylase activities
